[NiFe] hydrogenase maturation in Desulfitobacterium hafniense Y51

Class: Protein modification. Proteins placed by automatic annotation (unreviewed entries).

Member. Genes: hypF (DSY2477, Q24UM6)
  C-terminal L-cysteinyl-[HypE protein] + carbamoyl phosphate + ATP + H2O = C-terminal S-carboxamide-L-cysteinyl-[HypE protein] + AMP + phosphate + diphosphate + H(+) [RHEA:55636]
